Riboflavin biosynthesis in Neorhodopirellula pilleata

Class: Cofactor biosynthesis. Proteins placed by automatic annotation (unreviewed entries).

Sub-pathway: 2-hydroxy-3-oxobutyl phosphate from D-ribulose 5-phosphate
Step 1 of 1: 3,4-dihydroxy-2-butanone-4-phosphate synthase (EC 4.1.99.12); GTP cyclohydrolase II (EC 3.5.4.25). Genes: ribBA (Pla100_11880, A0A5C6ATI6)
  D-ribulose 5-phosphate = (2S)-2-hydroxy-3-oxobutyl phosphate + formate + H(+) [RHEA:18457]
  GTP + 4 H2O = 2,5-diamino-6-hydroxy-4-(5-phosphoribosylamino)-pyrimidine + formate + 2 phosphate + 3 H(+) [RHEA:23704]

Sub-pathway: 5-amino-6-(D-ribitylamino)uracil from GTP
Step 2 of 4: diaminohydroxyphosphoribosylaminopyrimidine deaminase (EC 3.5.4.26); 5-amino-6-(5-phosphoribosylamino)uracil reductase (EC 1.1.1.193). Genes: ribD (Pla100_08960, A0A5C6AW15)
  2,5-diamino-6-hydroxy-4-(5-phosphoribosylamino)-pyrimidine + H2O + H(+) = 5-amino-6-(5-phospho-D-ribosylamino)uracil + NH4(+) [RHEA:21868]
  5-amino-6-(5-phospho-D-ribitylamino)uracil + NADP(+) = 5-amino-6-(5-phospho-D-ribosylamino)uracil + NADPH + H(+) [RHEA:17845]

Sub-pathway: riboflavin from 2-hydroxy-3-oxobutyl phosphate and 5-amino-6-(D-ribitylamino)uracil
Step 1 of 2: 6,7-dimethyl-8-ribityllumazine synthase (EC 2.5.1.78). Genes: ribH (Pla100_32440, A0A5C6ABA1)
  (2S)-2-hydroxy-3-oxobutyl phosphate + 5-amino-6-(D-ribitylamino)uracil = 6,7-dimethyl-8-(1-D-ribityl)lumazine + phosphate + 2 H2O + H(+) [RHEA:26152]
